Lipid metabolism > lipid trafficking > peroxisomal fatty acid transporter (PXA1)
Setaria viridis, MapMan bin assignment (PLAZA 5.0)

Identifier: 5.8.4
Parent bin: Lipid metabolism > lipid trafficking

Genes assigned to this bin (2):
- LOC117848223 (ABC transporter D family member 1)
- LOC117856840 (ABC transporter D family member 1)
